One subsystem of AGORA2 Erysipelothrix rhusiopathiae ATCC 19414, a genome-scale metabolic model of Erysipelothrix rhusiopathiae ATCC 19414, version 2.01: 4 reactions and 4 genes.

- Acetoacetate + ATP + CoA -> Acetoacetyl-CoA + AMP + Diphosphate in the cytosol. Acetoacetyl Coenzyme A:Acetate Coa-Transferase (EC 6.2.1.16), encoded by unknown gene and HMPREF0357_RS07745.
- 2-Oxobutanoate + CoA -> Formate + Propanoyl-CoA in the cytosol. 2-Oxobutanoate formate lyase (EC 2.3.1.54), encoded by HMPREF0357_RS06810.
- phosphate + Propanoyl-CoA -> CoA + Propanoyl phosphate in the cytosol. Phosphate acetyltransferase (EC 2.3.1.8), encoded by HMPREF0357_RS07795.
- ADP + Propanoyl phosphate <-> ATP + Propionate in the cytosol. Propionate kinase (EC 2.7.2.1), encoded by HMPREF0357_RS02315.

Genes: HMPREF0357_RS07745, HMPREF0357_RS06810, HMPREF0357_RS02315, HMPREF0357_RS07795

Subsystem: Propanoate metabolism